Coenzyme A biosynthesis in Actinoplanes utahensis

Class: Cofactor biosynthesis. Proteins placed by automatic annotation (unreviewed entries).

Sub-pathway: CoA from (R)-pantothenate
Step 1 of 5: pantothenate kinase (EC 2.7.1.33). Genes: coaX (MB27_38890, A0A0A6U8R0)
  (R)-pantothenate + ATP = (R)-4'-phosphopantothenate + ADP + H(+) [RHEA:16373]
Step 3 of 5: phosphopantothenoylcysteine decarboxylase (EC 4.1.1.36); phosphopantothenate--cysteine ligase (CTP) (EC 6.3.2.5). Genes: coaBC (MB27_25715, A0A0A6UIJ8)
  N-[(R)-4-phosphopantothenoyl]-L-cysteine + H(+) = (R)-4'-phosphopantetheine + CO2 [RHEA:16793]
  (R)-4'-phosphopantothenate + L-cysteine + CTP = N-[(R)-4-phosphopantothenoyl]-L-cysteine + CMP + diphosphate + H(+) [RHEA:19397]
Step 4 of 5: pantetheine-phosphate adenylyltransferase (EC 2.7.7.3). Genes: coaD (MB27_22975, A0A0A6UHF6)
  (R)-4'-phosphopantetheine + ATP + H(+) = 3'-dephospho-CoA + diphosphate [RHEA:19801]
Step 5 of 5: dephospho-CoA kinase (EC 2.7.1.24). Genes: coaE (MB27_09040, A0A0A6UQA4)
  3'-dephospho-CoA + ATP = ADP + CoA + H(+) [RHEA:18245]
